GMP biosynthesis in Kribbella amoyensis

Class: Purine metabolism. Proteins placed by automatic annotation (unreviewed entries).

Sub-pathway: GMP from XMP (L-Gln route)
Step 1 of 1: GMP synthase (glutamine-hydrolyzing) (EC 6.3.5.2). Genes: guaA (FB561_0436, A0A561BKG6)
  XMP + L-glutamine + ATP + H2O = GMP + L-glutamate + AMP + diphosphate + 2 H(+) [RHEA:11680]
